AA61G00372 targets
Aethionema arabicum, PlantRegMap

Method: promoter motif matches that lie in conserved elements or pass the FunTFBS conservation filter

Targets with a functional binding site (FunTFBS) (4):
AA103G00005 AA39G00147 AA228G00013 AA98G00019

Targets with a motif in a conserved element (72):
AA61G00249 AA3G00136 AA32G00464 AA81G00029 AA371G00007 AA14G00089 AA53G00703 AA32G00401 AA31G00171 AA5G00011 AA14G00087 AA3G00243 AA10G00237 AA53G00642 AA452G00001 AA42G00038 AA53G00275 AA31G00360 AA87G00011 AA31G00674 AA10G00342 AA39G00483 AA57G00232 AA62G00021 AA33G00326
AA39G00042 AA586G00004 AA19G00174 AA39G00318 AA170G00002 AA38G00029 AA8G00042 AA71G00021 AA13G00037 AA32G00843 AA1G00134 AA8G00018 AA17G00024 AA54G00085 AA60G00027 AA61G00371 AA31G00168 AA10G00343 AA19G00146 AA26G00609 AA102G00263 AA21G00091 AA65G00164 AA6G00107 AA9G00032
AA31G00393 AA228G00002 AA21G00295 AA26G00310 AA19G00147 AA32G00119 AA39G00251 AA39G00191 AA3G00137 AA448G00002 AA123G00169 AA19G00047 AA54G00300 AA16G00099 AA26G00072 AA7G00144 AA39G00816 AA39G00664 AA61G00528 AA20G00085 AA87G00225 AA32G00848
